L-serine biosynthesis in Gluconacetobacter aggeris

Class: Amino-acid biosynthesis. Proteins placed by automatic annotation (unreviewed entries).

Sub-pathway: L-serine from 3-phospho-D-glycerate
Step 1 of 3: phosphoglycerate dehydrogenase (EC 1.1.1.95); 2-oxoglutarate reductase (EC 1.1.1.399). Genes: serA (HLH36_08975, A0A7W4NZB1)
  (2R)-3-phosphoglycerate + NAD(+) = 3-phosphooxypyruvate + NADH + H(+) [RHEA:12641]
  (R)-2-hydroxyglutarate + NAD(+) = 2-oxoglutarate + NADH + H(+) [RHEA:49612]
Step 2 of 3: phosphoserine transaminase (EC 2.6.1.52). Genes: HLH36_06675 (A0A7W4NVP2), HLH36_14570 (A0A7W4P0C6)
  O-phospho-L-serine + 2-oxoglutarate = 3-phosphooxypyruvate + L-glutamate [RHEA:14329]
Step 3 of 3: phosphoserine phosphatase (EC 3.1.3.3). Genes: serB (HLH36_18380, A0A7W4IWE2)
  O-phospho-D-serine + H2O = D-serine + phosphate [RHEA:24873]
  O-phospho-L-serine + H2O = L-serine + phosphate [RHEA:21208]
